Galactose metabolism in Enterococcus faecalis ERR2221236
Subsystem of AGORA2 Enterococcus faecalis ERR2221236, a genome-scale metabolic model of Enterococcus faecalis ERR2221236, version 2.01. It holds 8 reactions and 15 genes.

- 6-Phospho-D-galactose <=> D-Tagatose 6-phosphate in the cytosol. galactose-6-phosphate isomerase (EC 5.3.1.26), encoded by ERR2221236.contigs.RAST.CDS.505 or ERR2221236.contigs.RAST.CDS.504.
- Water + Lactose => D-Galactose + D-glucose in the cytosol. b-galactosidase (EC 3.2.1.23), encoded by ERR2221236.contigs.RAST.CDS.484.
- ATP + D-Galactose => ADP + D-galactopyranose 1-phosphate + proton in the cytosol. Galactokinase (EC 2.7.1.6), encoded by ERR2221236.contigs.RAST.CDS.109.
- D-galactopyranose 1-phosphate + proton + UTP <=> Diphosphate + UDP-D-galactose(2-) in the cytosol. Galactose-1-Phosphate Uridylyltransferase (EC 2.7.7.10, 2.7.7.64), encoded by ERR2221236.contigs.RAST.CDS.2014 or ERR2221236.contigs.RAST.CDS.1196.
- UDPglucose <=> UDP-D-galactose(2-) in the cytosol. UDPglucose 4-Epimerase (EC 5.1.3.2), encoded by ERR2221236.contigs.RAST.CDS.2222 or ERR2221236.contigs.RAST.CDS.1429 or ERR2221236.contigs.RAST.CDS.2015 or ERR2221236.contigs.RAST.CDS.108 or ERR2221236.contigs.RAST.CDS.250 or ERR2221236.contigs.RAST.CDS.1197.
- D-galactopyranose 1-phosphate + UDPglucose <=> D-Glucose 1-phosphate + UDP-D-galactose(2-) in the cytosol. UDPglucose-Hexose-1-Phosphate Uridylyltransferase (EC 2.7.7.12), no gene assigned.
- D-Glucose 1-phosphate + proton + UTP <=> Diphosphate + UDPglucose in the cytosol. UTP-Glucose-1-Phosphate Uridylyltransferase (EC 2.7.7.9), encoded by ERR2221236.contigs.RAST.CDS.2626.
- D-Tagatose 1,6-biphosphate <=> Dihydroxyacetone phosphate + Glyceraldehyde 3-phosphate in the cytosol. Tagatose-bisphosphate aldolase (EC 4.1.2.40), encoded by ERR2221236.contigs.RAST.CDS.486 or ERR2221236.contigs.RAST.CDS.2165.

Genes: ERR2221236.contigs.RAST.CDS.505, ERR2221236.contigs.RAST.CDS.504, ERR2221236.contigs.RAST.CDS.109, ERR2221236.contigs.RAST.CDS.2014, ERR2221236.contigs.RAST.CDS.1196, ERR2221236.contigs.RAST.CDS.2626, ERR2221236.contigs.RAST.CDS.484, ERR2221236.contigs.RAST.CDS.486, ERR2221236.contigs.RAST.CDS.2165, ERR2221236.contigs.RAST.CDS.2222, ERR2221236.contigs.RAST.CDS.1429, ERR2221236.contigs.RAST.CDS.2015, ERR2221236.contigs.RAST.CDS.108, ERR2221236.contigs.RAST.CDS.250, ERR2221236.contigs.RAST.CDS.1197